# Hippo signaling pathway - multiple species - Bacillus rossius redtenbacheri
KEGG pathway bror04392
Organism: Bacillus rossius redtenbacheri (Eukaryotes > Animals > Insects > other Insecta)
Projected from a reference pathway through KEGG orthologs, so not all of it need apply to this organism.
Class: Environmental Information Processing > Signal transduction

Hippo signaling pathways control diverse aspects of cell proliferation, survival, and morphogenesis in eukaryotes. The core organization of these networks is conserved over a billion years of evolution, with related forms described in animals and fungi. In Drosophila and mammals, Hippo/MST co-operate with Mats/Mob1 and Salvador/WW45 to activate Warts/LATS, which negatively regulates Yorkie/YAP. Yorkie/YAP interact with Scalloped/TEAD to promote gene transcriptions and control organ size through the balance between cell proliferation and apoptosis. In C. elegans, WTS-1 YAP-1 EGL-44 axis is conserved and regulates thermotolerance and healthy lifespan. In S. cerevisiae, the LATS-related Dbf2 or Dbf20 kinase in complex with Mob1 controls mitotic exit and cytokinesis, and the Hippo/MST family of kinases, STE-20, modulates Tec1, the putative yeast TEAD ortholog.

[Interactions and regulation (reference wiring, genes placed by orthology)]
* ds indirectly activates the complex of kibra + Mer.
* ft indirectly activates the complex of kibra + Mer.
* 134541265 [CSNK1E] indirectly activates the complex of kibra + Mer.
* kibra indirectly activates sav.
* 134527374 [AJUBA] inhibits sav and wts.
* wts inhibits yki by phosphorylation.
* yki binds scalloped.
* ds indirectly activates the complex of kibra + Mer + ex.
* ft indirectly activates the complex of kibra + Mer + ex.
* 134541265 [CSNK1E] indirectly activates the complex of kibra + Mer + ex.
* kibra indirectly activates sav.
* wts inhibits yki.
* Pak3 indirectly activates scalloped.

[Genes]
* Pak3 (134529798): serine\/threonine-protein kinase PAK 3 [K04409; EC 2.7.11.1]
* mats (134542833): MOB kinase activator 1 [K06685]
* wts (134543312): serine/threonine-protein kinase Warts [K08791; EC 2.7.11.1]
* 134541265: casein kinase I-like [K08960; EC 2.7.11.1]
* scalloped (134540754): transcriptional enhancer factor TEF-1 isoform X1 [K09448]
* Rassf (134539755): Ras association domain-containing protein 2/4 [K09851]
* ds (134541869): protocadherin-16/23 [K16507]
* ft (134538614): protocadherin Fat 4 [K16669]
* 134527374: LIM domain-containing protein [K16682]
* ex (134538448): protein expanded [K16683]
* Mer (134527662): merlin isoform X1 [K16684]
* kibra (134536578): protein KIBRA [K16685]
* sav (134530877): scaffold protein salvador [K16686]
* yki (134535154): transcriptional coactivator YAP1 [K16687]
